Porphyrin and chlorophyll metabolism in unclassified Ruminococcus (metagenomic species pangenome msp_0210)
Subsystem of Gut microbiome atlas model msp_0210, a genome-scale metabolic model of unclassified Ruminococcus (metagenomic species pangenome msp_0210). It holds 18 reactions.
The model file names no subsystems; reactions are grouped by the subsystem or pathway that their identifiers have in BiGG, VMH, KEGG or MetaCyc, so a group may be only a fragment of its pathway.

reaction | equation | compartment | EC | gene rule | PMID
rxn00029: 5-Aminolevulinate hydro-lyase(adding 5-aminolevulinate and | 2 5-Aminolevulinate → 2 H2O + H+ + Porphobilinogen | cytosol | 4.2.1.24 | - | -
rxn00060: Porphobilinogen ammonia-lyase (polymerizing) | H2O + 4 Porphobilinogen → 4 NH3 + Hydroxymethylbilane | cytosol | 2.5.1.61, 4.3.1.8 | - | -
rxn02264: Hydroxymethylbilane hydro-lyase(cyclizing) | Hydroxymethylbilane ⇌ H2O + UroporphyrinogenIII | cytosol | 4.2.1.75 | - | -
rxn02287: S-Adenosyl-L-methionine:uroporphyrin-III C-methyltransferase | 2 S-Adenosyl-L-methionine + UroporphyrinogenIII ⇌ 2 S-Adenosyl-homocysteine + 2 H+ + Precorrin 2 | cytosol | 2.1.1.107 | - | -
rxn01629: (S)-4-Amino-5-oxopentanoate 4,5-aminomutase | 5-Aminolevulinate ⇌ L-Glutamate1-semialdehyde | cytosol | 5.4.3.8 | - | -
rxn06591: L-glutamate-semialdehyde: NADP+ | NADPH + H+ + L-Glutamyl-tRNA-Glu ⇌ NADP + L-Glutamate1-semialdehyde + tRNA-Glu | cytosol | 1.2.1.70 | - | -
rxn06937: L-Glutamate:tRNA(Glu) ligase (AMP-forming) | ATP + L-Glutamate + H+ + tRNA-Glu → PPi + AMP + L-Glutamyl-tRNA-Glu | cytosol | 6.1.1.17, 6.1.1.24 | - | -
rxn02056: S-Adenosyl-L-methionine:uroporphyrin-III C-methyltransferase | 2 H+ + Siroheme → Sirohydrochlorin + Fe2+ | cytosol | 4.99.1.4 | - | -
rxn02774: S-Adenosyl-L-methionine:uroporphyrin-III C-methyltransferase | NADH + H+ + Sirohydrochlorin → NAD + Precorrin 2 | cytosol | 1.3.1.76, 2.1.1.107 | - | -
rxn00224: Protoporphyrin ferro-lyase | Protoporphyrin + Fe2+ → Heme + 2 H+ | cytosol | 4.99.1.1 | - | -
rxn02303: Coproporphyrinogen:oxygen oxidoreductase(decarboxylating) | O2 + 2 H+ + CoproporphyrinogenIII → 2 H2O + 2 CO2 + ProtoporphyrinogenIX | cytosol | 1.3.3.3 | - | -
rxn04704: coproporphyrinogen-III:S-adenosyl-L-methionine | 2 S-Adenosyl-L-methionine + CoproporphyrinogenIII ⇌ 2 CO2 + 2 L-Methionine + ProtoporphyrinogenIX + 2 5'-Deoxyadenosine | cytosol | 1.3.99.22 | - | -
rxn02733: Mg-protoporphyrin IX magnesium-lyase | H2O + ATP + Mg + Protoporphyrin ⇌ ADP + Phosphate + 3 H+ + Mg-protoporphyrin IX | cytosol | 6.6.1.1 | - | -
rxn02897: Nicotinate-nucleotide:dimethylbenzimidazole | Nicotinate ribonucleotide + Dimethylbenzimidazole ⇌ H+ + Niacin + alpha-Ribazole 5'-phosphate | cytosol | 2.4.2.21 | - | -
rxn03150: alpha-ribazole 5-phosphate phosphatase | H2O + alpha-Ribazole 5'-phosphate → Phosphate + H+ + alpha-Ribazole | cytosol | 3.1.3.73 | - | -
rxn08194: cob(I)alamin adenosyltransferase | ATP + Cbl ⇌ Calomide + Triphosphate | cytosol | 2.5.1.17 | - | -
rxn03535: ATP:cob(I)yrinic acid-a,c-diamide Cobeta-adenosyltransferase | Triphosphate + Adenosyl cobyrinate diamide → ATP + Cob(I)yrinate diamide | cytosol | 2.5.1.17 | - | -
rxn05029: ATP:cobinamide Cobeta-adenosyltransferase | Triphosphate + Adenosyl cobinamide → ATP + Cobinamide | cytosol | 2.5.1.17 | - | -